# congenital hemidysplasia with ichthyosiform erythroderma and limb defects pathway

Organism: Chinchilla lanigera
Source: Rat Genome Database Pathway Ontology annotations
Evidence codes: ISO sequence orthology

An X-linked dominant disorder with a range of phenotypes and reduced activities of several enzymes in a number of metabolic pathways.

Genes annotated directly: ISO from SMPDB (21):
- Tm7sf2 (transmembrane 7 superfamily member 2)
- Acat2 (acetyl-CoA acetyltransferase 2)
- Mvd (mevalonate diphosphate decarboxylase)
- Fdft1 (farnesyl-diphosphate farnesyltransferase 1)
- Sc5d (sterol-C5-desaturase)
- LOC102027002 (lanosterol 14-alpha demethylase)
- Ebp (EBP cholestenol delta-isomerase)
- Hsd17b7 (hydroxysteroid 17-beta dehydrogenase 7)
- Lipa (lipase A, lysosomal acid type)
- Ggps1 (geranylgeranyl diphosphate synthase 1)
- Hmgcr (3-hydroxy-3-methylglutaryl-CoA reductase)
- Mvk (mevalonate kinase)
- Hmgcs1 (3-hydroxy-3-methylglutaryl-CoA synthase 1)
- Soat1 (sterol O-acyltransferase 1)
- Sqle (squalene epoxidase)
- Dhcr24 (24-dehydrocholesterol reductase)
- Msmo1 (methylsterol monooxygenase 1)
- Lss (lanosterol synthase)
- Nsdhl (NAD(P) dependent 3-beta-hydroxysteroid dehydrogenase NSDHL)
- Fdps (farnesyl diphosphate synthase)
- Pmvk (phosphomevalonate kinase)

Identifier: PW:0002439
Synonyms: congenital hemidysplasia with ichthyosiform erythroderma and limb defects disease pathway
Parent terms: is a X-linked genetic disease pathway; is a congenital limb deformities pathway
